Organism: Flexivirga caeni. Proteins placed by automatic annotation (unreviewed entries).

Sub-pathway: 5-phospho-alpha-D-ribose 1-diphosphate from D-ribose 5-phosphate (route I)
Step 1 of 1: ribose-phosphate diphosphokinase (EC 2.7.6.1). Genes: prs (EFY87_06640, A0A3M9MFL2)
  D-ribose 5-phosphate + ATP = 5-phospho-alpha-D-ribose 1-diphosphate + AMP + H(+) [RHEA:15609]

Pathway: 5-phospho-alpha-D-ribose 1-diphosphate biosynthesis (metabolic intermediate biosynthesis) in Flexivirga caeni.
